Protein lipoylation via endogenous pathway in Hansschlegelia zhihuaiae

Class: Protein modification. Proteins placed by automatic annotation (unreviewed entries).

Sub-pathway: protein N(6)-(lipoyl)lysine from octanoyl-[acyl-carrier-protein]
Step 1 of 2: lipoyl(octanoyl) transferase (EC 2.3.1.181). Genes: lipB (EK403_02470, A0A4Q0MN67)
  octanoyl-[ACP] + L-lysyl-[protein] = N(6)-octanoyl-L-lysyl-[protein] + holo-[ACP] + H(+) [RHEA:17665]
Step 2 of 2: lipoyl synthase (EC 2.8.1.8). Genes: lipA (EK403_07890, A0A4Q0MJK3)
  [[Fe-S] cluster scaffold protein carrying a second [4Fe-4S](2+) cluster] + N(6)-octanoyl-L-lysyl-[protein] + 2 oxidized [2Fe-2S]-[ferredoxin] + 2 S-adenosyl-L-methionine + 4 H(+) = [[Fe-S] cluster scaffold protein] + N(6)-[(R)-dihydrolipoyl]-L-lysyl-[protein] + 4 Fe(3+) + 2 hydrogen sulfide + 2 5'-deoxyadenosine + 2 L-methionine + 2 reduced [2Fe-2S]-[ferredoxin] [RHEA:16585]
